L-tryptophan biosynthesis in Ophiobolus disseminans

Class: Amino-acid biosynthesis. Proteins placed by automatic annotation (unreviewed entries).

Sub-pathway: L-tryptophan from chorismate
Step 4 of 5: indole-3-glycerol-phosphate synthase (EC 4.1.1.48); phosphoribosylanthranilate isomerase (EC 5.3.1.24); anthranilate synthase (EC 4.1.3.27). Genes: CC86DRAFT_96257 (A0A6A6ZMX4)
  1-(2-carboxyphenylamino)-1-deoxy-D-ribulose 5-phosphate + H(+) = (1S,2R)-1-C-(indol-3-yl)glycerol 3-phosphate + CO2 + H2O [RHEA:23476]
  N-(5-phospho-beta-D-ribosyl)anthranilate = 1-(2-carboxyphenylamino)-1-deoxy-D-ribulose 5-phosphate [RHEA:21540]
  chorismate + L-glutamine = anthranilate + pyruvate + L-glutamate + H(+) [RHEA:21732]
Step 5 of 5: tryptophan synthase (EC 4.2.1.20). Genes: CC86DRAFT_403367 (A0A6A7AB04)
  (1S,2R)-1-C-(indol-3-yl)glycerol 3-phosphate + L-serine = D-glyceraldehyde 3-phosphate + L-tryptophan + H2O [RHEA:10532]

Not placed at a step:
Other members. Genes: CC86DRAFT_464252 (A0A6A7A8Z3)
